# Amino sugar and nucleotide sugar metabolism - Bacteroides caecimuris
KEGG pathway bcae00520
Organism: Bacteroides caecimuris (Prokaryotes > Bacteria > Bacteroidota > Bacteroides)
Genes are placed on KEGG's reference pathway by orthology. The organism may not use every step.
Class: Metabolism > Carbohydrate metabolism

[GDP-Man biosynthesis, Fru-6P => GDP-Man (module M01000, complete in this genome)]
Step 1: D-Fructose 6-phosphate <=> D-Mannose 6-phosphate. D-Mannose 6-phosphate <=> D-Fructose 6-phosphate (R00772, EC 5.3.1.8). Catalysed by mannose-6-phosphate isomerase: A4V03_06605.
Step 2: D-Mannose 6-phosphate <=> D-Mannose 1-phosphate (R01818, EC 5.4.2.8). Catalysed by phosphomannomutase: A4V03_01700.
Step 3: D-Mannose 1-phosphate <=> GDP-mannose. GTP + D-Mannose 1-phosphate <=> Diphosphate + GDP-mannose (R00885, EC 2.7.7.13). Catalysed by mannose-1-phosphate guanylyltransferase: A4V03_16680, A4V03_10130.

[UDP-Galf biosynthesis, UDP-Glc => UDP-Galf (module M01004, complete in this genome)]
Step 1: UDP-glucose <=> UDP-alpha-D-galactose (R00291, EC 5.1.3.2). Catalysed by UDP-glucose 4-epimerase: A4V03_09800.
Step 2: UDP-alpha-D-galactose <=> UDP-alpha-D-galactofuranose (R00505, EC 5.4.99.9). Catalysed by UDP-galactopyranose mutase: A4V03_11615.

[GDP-L-Fuc biosynthesis, L-Fuc => GDP-L-Fuc (module M01001, complete in this genome)]
Step 1: L-Fucose => L-Fucose 1-phosphate. ATP + L-Fucose <=> ADP + L-Fucose 1-phosphate (R03161, EC 2.7.1.52). Catalysed by fucokinase / fucose-1-phosphate guanylyltransferase: fkp (A4V03_13765).
Step 2: L-Fucose 1-phosphate <=> GDP-L-fucose. GTP + L-Fucose 1-phosphate <=> Diphosphate + GDP-L-fucose (R01951, EC 2.7.7.30). Catalysed by fucokinase / fucose-1-phosphate guanylyltransferase: fkp.

[UDP-MurNAc biosynthesis, Fru-6P => UDP-MurNAc (module M00995, partly present)]
Step 1: D-Fructose 6-phosphate => D-Glucosamine 6-phosphate. L-Glutamine + D-Fructose 6-phosphate <=> L-Glutamate + D-Glucosamine 6-phosphate (R00768, EC 2.6.1.16). Catalysed by glutamine---fructose-6-phosphate transaminase (isomerizing): A4V03_10150.
Step 2: D-Glucosamine 6-phosphate <=> alpha-D-Glucosamine 1-phosphate. Reaction R02060. No gene is listed for this step.
Step 3: alpha-D-Glucosamine 1-phosphate => N-Acetyl-alpha-D-glucosamine 1-phosphate. Reaction R05332. No gene is listed for this step.
Step 4: N-Acetyl-alpha-D-glucosamine 1-phosphate => UDP-N-acetyl-alpha-D-glucosamine. Reaction R00416. No gene is listed for this step.
Step 5: UDP-N-acetyl-alpha-D-glucosamine => UDP-N-acetyl-3-(1-carboxyvinyl)-D-glucosamine. Phosphoenolpyruvate + UDP-N-acetyl-alpha-D-glucosamine <=> UDP-N-acetyl-3-(1-carboxyvinyl)-D-glucosamine + Orthophosphate (R00660, EC 2.5.1.7). Catalysed by UDP-N-acetylglucosamine 1-carboxyvinyltransferase: A4V03_13070.
Step 6: UDP-N-acetyl-3-(1-carboxyvinyl)-D-glucosamine => UDP-N-acetylmuramate. UDP-N-acetylmuramate + NAD+ <=> UDP-N-acetyl-3-(1-carboxyvinyl)-D-glucosamine + NADH + H+ (R03191, EC 1.3.1.98). Catalysed by UDP-N-acetylmuramate dehydrogenase: A4V03_11045. Alternatively: UDP-N-acetylmuramate + NADP+ <=> UDP-N-acetyl-3-(1-carboxyvinyl)-D-glucosamine + NADPH + H+ (R03192, EC 1.3.1.98). Catalysed by UDP-N-acetylmuramate dehydrogenase: A4V03_11045.

[UDP-Glc biosynthesis, Glc => UDP-Glc (module M00549, partly present)]
Step 1: alpha-D-Glucose => alpha-D-Glucose 6-phosphate. ATP + alpha-D-Glucose <=> ADP + alpha-D-Glucose 6-phosphate (R01786, EC 2.7.1.2). Catalysed by glucokinase: A4V03_15525, A4V03_04705, A4V03_19015.
Step 2: alpha-D-Glucose 6-phosphate <=> D-Glucose 1-phosphate. D-Glucose 1-phosphate <=> alpha-D-Glucose 6-phosphate (R00959, EC 5.4.2.2). Catalysed by phosphoglucomutase: A4V03_11580.
Step 3: D-Glucose 1-phosphate <=> UDP-glucose. Reaction R00289. No gene is listed for this step.

[Further reactions]
UDP-glucose => UDP-glucuronate. UDP-glucose + H2O + 2 NAD+ <=> UDP-glucuronate + 2 NADH + 2 H+ (R00286, EC 1.1.1.22). Catalysed by UDPglucose 6-dehydrogenase: A4V03_08665.
alpha-D-Galactose => alpha-D-Galactose 1-phosphate. ATP + alpha-D-Galactose <=> ADP + alpha-D-Galactose 1-phosphate (R01092, EC 2.7.1.6). Catalysed by galactokinase: A4V03_06590.
D-Glucosamine 6-phosphate => D-Fructose 6-phosphate. D-Glucosamine 6-phosphate + H2O <=> D-Fructose 6-phosphate + Ammonia (R00765, EC 3.5.99.6). Catalysed by glucosamine-6-phosphate deaminase: A4V03_06330, A4V03_00035, A4V03_02205.
UDP-N-acetyl-alpha-D-glucosamine <=> UDP-N-acetyl-D-mannosamine (R00420, EC 5.1.3.14). Catalysed by UDP-N-acetylglucosamine 2-epimerase (non-hydrolysing): A4V03_07105.
N-Acetyl-D-glucosamine <=> N-Acetyl-D-mannosamine (R01207, EC 5.1.3.8). Catalysed by N-acylglucosamine 2-epimerase: A4V03_06775, A4V03_00135, A4V03_06860.
N-Acetyl-D-glucosamine 6-phosphate => D-Glucosamine 6-phosphate. N-Acetyl-D-glucosamine 6-phosphate + H2O <=> D-Glucosamine 6-phosphate + Acetate (R02059, EC 3.5.1.25). Catalysed by N-acetylglucosamine-6-phosphate deacetylase: A4V03_00040, A4V03_09305, A4V03_09310.
Chitobiose => N-Acetyl-D-glucosamine. Chitobiose + H2O <=> 2 N-Acetyl-D-glucosamine (R00022, EC 3.2.1.52). Catalysed by hexosaminidase: A4V03_00565, A4V03_00090, A4V03_15000, A4V03_06880, A4V03_06885.
alpha-D-Glucose 6-phosphate <=> beta-D-Fructose 6-phosphate (R02740, EC 5.3.1.9). Catalysed by glucose-6-phosphate isomerase: A4V03_13745.
alpha-D-Glucose 6-phosphate <=> D-Fructose 6-phosphate (R13199, EC 5.3.1.9). Catalysed by glucose-6-phosphate isomerase: A4V03_13745.
1,4-beta-D-Xylan => D-Xylose. D-Xylose + 1,4-beta-D-Xylan <=> 1,4-beta-D-Xylan + H2O (R01433, EC 3.2.1.37). Catalysed by xylan 1,4-beta-xylosidase: A4V03_00185, A4V03_00205, A4V03_17440.
UDP-L-arabinose <=> UDP-L-arabinofuranose (R09009, EC 5.4.99.9). Catalysed by UDP-galactopyranose mutase: A4V03_11615.
Arabinan => L-Arabinose. Arabinan + H2O <=> Arabinan + L-Arabinose (R01762, EC 3.2.1.55). Catalysed by alpha-L-arabinofuranosidase: A4V03_06510, A4V03_06580; arabinoxylan arabinofuranohydrolase: A4V03_00170, A4V03_00200.
GDP-L-fucose <=> GDP-4-dehydro-6-deoxy-D-mannose. GDP-L-fucose + NADP+ <=> GDP-4-dehydro-6-deoxy-D-mannose + NADPH + H+ (R05692, EC 1.1.1.271). Catalysed by GDP-L-fucose synthase: A4V03_07010.
D-Fructose => D-Fructose 6-phosphate. ATP + D-Fructose <=> ADP + D-Fructose 6-phosphate (R00760, EC 2.7.1.4). Catalysed by fructokinase: A4V03_18790, A4V03_12620.

[Other genes on the map]
A4V03_11375: N-acetylneuraminate lyase [K01639; EC 4.1.3.3]
A4V03_07015: GDP-mannose 4,6-dehydratase [K01711; EC 4.2.1.47]

[Compounds on the reference map, across all species]
UDP-glucose; D-Glucose; UDP-N-acetyl-alpha-D-glucosamine; UDP-alpha-D-galactose; D-Fructose 6-phosphate; D-Fructose; GDP-mannose; D-Glucose 1-phosphate; CMP-N-acetylneuraminate; N-Acetyl-D-glucosamine; D-Mannose; UDP-glucuronate; D-Xylose; UDP-D-xylose; D-Glucuronate; UDP-N-acetyl-D-galactosamine; D-Arabinose; L-Arabinose; alpha-D-Glucose; N-Acetylneuraminate; D-Mannose 6-phosphate; GDP-L-fucose; D-Glucosamine; D-Galacturonate; D-Glucosamine 6-phosphate; N-Acetyl-D-glucosamine 6-phosphate; GDP-glucose; alpha-D-Galactose 1-phosphate; Chitin; ADP-glucose; CDP-glucose; UDP-D-galacturonate; D-Mannose 1-phosphate; N-Acetyl-D-mannosamine; alpha-D-Glucose 6-phosphate; Pectin; Chitosan; UDP-L-arabinose; GDP-D-mannuronate; alpha-D-Galactose; Ferricytochrome b5; Ferrocytochrome b5; L-Fucose; UDP-N-acetylmuramate; N-Acetyl-D-galactosamine; UDP-N-acetyl-D-mannosamine; CDP-4-dehydro-6-deoxy-D-glucose; GDP-4-dehydro-6-deoxy-D-mannose; UDP-apiose; Chitobiose; CDP-abequose; UDP-L-rhamnose; GDP-L-galactose; 1,4-beta-D-Xylan; Arabinan; N-Acetylmuramate; GDP-6-deoxy-D-talose; L-Fucose 1-phosphate; GDP-6-deoxy-D-mannose; N-Glycoloyl-neuraminate; CDP-3,6-dideoxy-D-glucose; CDP-3,6-dideoxy-D-mannose; CMP-N-glycoloylneuraminate; UDP-alpha-D-galactofuranose; beta-L-Arabinose 1-phosphate; 1-Phospho-alpha-D-galacturonate; UDP-4-dehydro-6-deoxy-D-glucose; N-Acetyl-D-mannosamine 6-phosphate; CDP-4-dehydro-3,6-dideoxy-D-glucose; N-Acetyl-alpha-D-glucosamine 1-phosphate; UDP-N-acetyl-2-amino-2-deoxy-D-glucuronate; UDP-2-acetamido-4-dehydro-2,6-dideoxyglucose; UDP-2-acetamido-4-amino-2,4,6-trideoxy-alpha-D-glucose; UDP-N-acetyl-3-(1-carboxyvinyl)-D-glucosamine; D-Glucuronate 1-phosphate; D-Glucosaminide; alpha-D-Glucosamine 1-phosphate; UDP-N-acetyl-D-mannosaminouronate; N-Acetylneuraminate 9-phosphate; D-Galactosamine 6-phosphate; UDP-6-sulfoquinovose; UDP-N-acetyl-D-galactosaminuronic acid; GDP-L-gulose; UDP-L-Ara4N; UDP-L-Ara4FN; UDP-L-Ara4O; Undecaprenyl phosphate alpha-L-Ara4FN; Undecaprenyl phosphate alpha-L-Ara4N; alpha-D-Arabinopyranose 1-phosphate; N-Acetylmuramic acid 6-phosphate; GDP-D-arabinopyranose; CDP-4-dehydro-3,6-dideoxy-D-glucose epimer; CDP-ascarylose; UDP-4-keto-rhamnose; N-Acetyl-alpha-D-galactosamine 1-phosphate; UDP-L-arabinofuranose; UDP-2,3-diacetamido-2,3-dideoxy-alpha-D-glucuronate; UDP-2,3-diacetamido-2,3-dideoxy-alpha-D-mannuronate; 1,6-Anhydro-N-acetyl-beta-muramate; UDP-2-acetamido-2,6-dideoxy-beta-L-arabino-hexos-4-ulose; UDP-4-amino-4,6-dideoxy-N-acetyl-beta-L-altrosamine; UDP-2,4-bis(acetamido)-2,4,6-trideoxy-beta-L-altropyranose; 2,4-Bis(acetamido)-2,4,6-trideoxy-beta-L-altropyranose; Pseudaminic acid; CMP-pseudaminic acid; UDP-N,N'-diacetylbacillosamine; UDP-2-acetamido-3-amino-2,3-dideoxy-alpha-D-glucuronate; UDP-2-acetamido-2-deoxy-alpha-D-ribo-hex-3-uluronate; N,N'-Diacetyllegionaminate; CMP-N,N'-diacetyllegionaminate; 2,4-Diacetamido-2,4,6-trideoxy-D-mannopyranose; GDP-4-amino-4,6-dideoxy-alpha-D-mannose; GDP-4-acetamido-4,6-dideoxy-alpha-D-mannose; 3-Deoxy-D-glycero-D-galacto-non-2-ulopyranosonate; N-Acetylmuramic acid alpha-1-phosphate; 3-Deoxy-D-glycero-D-galacto-non-2-ulopyranosonate 9-phosphate; CMP-3-deoxy-D-glycero-D-galacto-non-2-ulopyranosonate; alpha-D-Galactosamine 1-phosphate

[Modules complete in this genome]
UDP-Galf biosynthesis, UDP-Glc => UDP-Galf (M01004)
GDP-L-Fuc biosynthesis, L-Fuc => GDP-L-Fuc (M01001)
GDP-Man biosynthesis, Fru-6P => GDP-Man (M01000)

[Related pathways]
Glycolysis / Gluconeogenesis; Pentose and glucuronate interconversions; Fructose and mannose metabolism; Galactose metabolism; Ascorbate and aldarate metabolism; Starch and sucrose metabolism; Polyketide sugar unit biosynthesis; Acarbose and validamycin biosynthesis; Lipopolysaccharide biosynthesis; Peptidoglycan biosynthesis
